Organism: Mycoplasmopsis gallopavonis. Proteins placed by automatic annotation (unreviewed entries).

Sub-pathway: UDP from UMP (UMPK route)
Step 1 of 1: UMP kinase (EC 2.7.4.22). Genes: pyrH (NCTC10186_00081, A0A449AYQ9)
  UMP + ATP = UDP + ADP [RHEA:24400]

Pathway: CTP biosynthesis via de novo pathway (pyrimidine metabolism) in Mycoplasmopsis gallopavonis.
